Organism: Danio rerio

Inferred computationally, by protein orthology, from the curated human pathway; names of forms and residue numbers follow that pathway's proteins.

Steps in order:

(1) ZFP36 (Tristetraproline, TTP) binds AU-rich elements in 3' UTR of target mRNAs
Inputs: Homologues of ZFP36 + mRNA Transcript Targeted by Tristetraproline + TNPO1
Outputs: TTP:mRNA Complex
Takes place in: cytosol
Where:
  Homologues of ZFP36 = any of cb81 (sb:cb81), ZFP36 (zgc:114130), zfp36l1a(1-326), zfp36l1b, cth1
  TTP:mRNA Complex = complex of Homologues of ZFP36, mRNA Transcript Targeted by Tristetraproline, TNPO1
References, PMID: 19729507, 12639954, 12324455, 10330172, 12705825, 12646273, 17133347, 15117938, 17369404, 18367721
Follows, from another pathway: Release from the NPC and Disassembly of the mRNP
Leads to: step 2, step 4

(2) MK2 phosphorylates ZFP36 (Tristetraproline, TTP)
Inputs: TTP:mRNA Complex + 2 ATP
Outputs: Phosphorylated TTP:mRNA Complex + 2 ADP
Takes place in: cytosol
Enzyme or catalyst: p-S272,T222,T334-MAPKAPK2 (mapkapk2a), protein serine/threonine kinase activity (EC 2.7.11.-)
Where:
  Phosphorylated TTP:mRNA Complex = complex of Homologues of p-S60,S186-ZFP36, mRNA Transcript Targeted by Tristetraproline, TNPO1
  Homologues of p-S60,S186-ZFP36 = any of phospho-cb81 (sb:cb81), phospho-fb92b09 (zgc:114130), phospho-zfp36l1a(1-326) {O-phospho-L-serine at 60, O-phospho-L-serine at 186}, phospho-zfp36l1b, phospho-cth1
  phospho-cb81 (sb:cb81): with O-phospho-L-serine at 60, O-phospho-L-serine at 186
  phospho-fb92b09 (zgc:114130): with O-phospho-L-serine at 60, O-phospho-L-serine at 186
  phospho-zfp36l1b: with O-phospho-L-serine at 60, O-phospho-L-serine at 186
  phospho-cth1: with O-phospho-L-serine at 60, O-phospho-L-serine at 186
  p-S272,T222,T334-MAPKAPK2 (mapkapk2a): with O-phospho-L-threonine at 222, O-phospho-L-serine at 272, O-phospho-L-threonine at 334
References, PMID: 15944294, 14688255, 16262601, 18481987, 15014438
Leads to: step 3

(3) p-S60,S186-ZFP36 (Tristetraproline, TTP) binds 14-3-3beta
Inputs: Phosphorylated TTP:mRNA Complex + Homologues of YWHAB
Outputs: Phosphorylated TTP:mRNA:14-3-3 Complex
Takes place in: cytosol
Where:
  Homologues of YWHAB = any of ywhaba, ywhabb
  Phosphorylated TTP:mRNA:14-3-3 Complex = complex of Phosphorylated TTP:mRNA Complex, Homologues of YWHAB
References, PMID: 15944294, 14688255, 18481987, 15014438

(4) ZFP36 (TTP) recruits RNA degradation activities
Inputs: Exosome Complex + DCP1A + DCP2 + TTP:mRNA Complex + XRN1
Outputs: TTP:mRNA Degradation Complex
Takes place in: cytosol
Where:
  Exosome Complex = complex of EXOSC2, Exosome Ring Hexamer, DIS3, EXOSC3, EXOSC1
  Exosome Ring Hexamer = complex of EXOSC7, Ghost homologue of EXOSC5, EXOSC8(1-276), EXOSC4, EXOSC9, EXOSC6
  TTP:mRNA Degradation Complex = complex of Exosome Complex, DCP1A, DCP2, TTP:mRNA Complex, XRN1
References, PMID: 12748283, 11719186, 15687258, 17133347

Genes (21): E7FE01, cth1, dcp1a, dcp2, exosc1, exosc2, exosc3, exosc4, exosc6, exosc7, exosc8, exosc9, mapkapk2a, sb:cb81, tnpo1, xrn1, ywhaba, ywhabb, zfp36l1a, zfp36l1b, zgc:114130

These steps make up the pathway: Tristetraprolin (TTP, ZFP36) binds and destabilizes mRNA
Reactome R-DRE-450513; GO: regulation of mRNA stability (GO:0043488)

Parent pathway: Regulation of mRNA stability by proteins that bind AU-rich elements

References, PMID: 12704645, 12440953, 18481987, 16391004